Organism: Erigeron canadensis
Source: MapMan bin assignment (PLAZA 5.0)

Genes assigned to this bin (100):
ECA232G1108 ECA232G1225 ECA232G1260 ECA232G2093 ECA232G2557 ECA232G2612 ECA232G2939 ECA232G3166 ECA232G3357 ECA232G3447 ECA232G3470 ECA232G4410 ECA233G0140 ECA233G0664 ECA233G2104 ECA233G2259 ECA233G2451 ECA233G2623 ECA233G2749 ECA233G3135 ECA233G3732 ECA233G3841 ECA233G3935 ECA233G3943 ECA233G5031
ECA233G5070 ECA233G5291 ECA233G5318 ECA233G5366 ECA233G5507 ECA233G5509 ECA233G6009 ECA234G0805 ECA234G0982 ECA234G1511 ECA234G2332 ECA234G2438 ECA234G2753 ECA234G2917 ECA234G3438 ECA234G3829 ECA236G0826 ECA236G2747 ECA236G3102 ECA236G3550 ECA236G3581 ECA236G3792 ECA236G4053 ECA236G4275 ECA236G4312
ECA236G4736 ECA238G0842 ECA238G1957 ECA238G2179 ECA238G2362 ECA238G2471 ECA238G3341 ECA238G3668 ECA238G3703 ECA238G3850 ECA238G4443 ECA238G4549 ECA240G0222 ECA240G0381 ECA240G0792 ECA240G1099 ECA240G1403 ECA240G2469 ECA240G2929 ECA240G3944 ECA240G4350 ECA246G0333 ECA246G1586 ECA246G1933 ECA246G1949
ECA246G2212 ECA246G2346 ECA246G2430 ECA246G2765 ECA246G3372 ECA246G3391 ECA247G0119 ECA247G0476 ECA247G0522 ECA247G1264 ECA247G1924 ECA247G2356 ECA247G2979 ECA247G4074 ECA247G4084 ECA248G0822 ECA248G0948 ECA248G1095 ECA248G1624 ECA248G2572 ECA248G2779 ECA248G2787 ECA248G3010 ECA248G3624 ECA248G3627

MapMan bin: RNA biosynthesis > transcriptional regulation > transcription factor (C2H2-ZF)
Identifier: 15.5.15
Parent bin: RNA biosynthesis > transcriptional regulation
